EMBL GEMs Riemerella columbina DSM 16469: Lipopolysaccharide Biosynthesis / Recycling
Organism: Riemerella columbina DSM 16469
17 reactions and 14 genes.
The model file names no subsystems; reactions are grouped by the subsystem or pathway that their identifiers have in BiGG, VMH, KEGG or MetaCyc, so a group may be only a fragment of its pathway.

1. 3-deoxy -D-manno-octulosonic -acid 8-phosphate synthase (KDOPS), EC 2.5.1.55
   D-Arabinose 5-phosphate + H2O + Phosphoenolpyruvate -> 3-Deoxy-D-manno-octulosonate 8-phosphate + Phosphate  (cytosol)
   Genes: WP_018676381.1

2. 3-deoxy-manno-octulosonate-8-phosphatase (KDOPP), EC 3.1.3.45
   H2O + 3-Deoxy-D-manno-octulosonate 8-phosphate -> 3-Deoxy-D-manno-2-octulosonate + Phosphate  (cytosol)
   Genes: WP_018675046.1

3. 3-deoxy-manno-octulosonate cytidylyltransferase (KDOCT2), EC 2.7.7.38
   CTP + 3-Deoxy-D-manno-2-octulosonate -> CMP-3-deoxy-D-manno-octulosonate + Diphosphate  (cytosol)
   Genes: WP_018676542.1

4. 3-deoxy-D-manno-octulosonic acid transferase (MOAT), EC 2.4.99.12
   CMP-3-deoxy-D-manno-octulosonate + 2,3,2'3'-Tetrakis(beta-hydroxymyristoyl)-D-glucosaminyl-1,6-beta-D-glucosamine 1,4'-bisphosphate -> CMP + H+ + KDO-lipid IV(A)  (cytosol)
   Genes: WP_026315448.1

5. 3-deoxy-D-manno-octulosonic acid transferase (MOAT2), EC 2.4.99.13
   CMP-3-deoxy-D-manno-octulosonate + KDO-lipid IV(A) -> CMP + H+ + KDO(2)-lipid IV(A)  (cytosol)
   Genes: WP_026315448.1

6. Endotoxin Synthesis (lauroyl transferase) (EDTXS1), EC 2.3.1.241
   Dodecanoyl-ACP (n-C12:0ACP) + KDO(2)-lipid IV(A) -> Acyl carrier protein + KDO(2)-lipid IV(A) with laurate  (cytosol)

7. UDP-N-acetylglucosamine acyltransferase (UAGAAT), EC 2.3.1.129
   (R)-3-Hydroxytetradecanoyl-[acyl-carrier protein] + UDP-N-acetyl-D-glucosamine <-> Acyl carrier protein + UDP-3-O-(3-hydroxytetradecanoyl)-N-acetylglucosamine  (cytosol)
   Genes: WP_018675889.1 or (WP_018675116.1 and WP_018675889.1)

8. UDP-3-O-acetylglucosamine deacetylase (UHGADA), EC 3.5.1.108
   H2O + UDP-3-O-(3-hydroxytetradecanoyl)-N-acetylglucosamine -> Acetate + UDP-3-O-(3-hydroxytetradecanoyl)-D-glucosamine  (cytosol)
   Genes: WP_018675890.1

9. UDP-3-O-(3-hydroxymyristoyl)glucosamine acyltransferase (U23GAAT), EC 2.3.1.191
   (R)-3-Hydroxytetradecanoyl-[acyl-carrier protein] + UDP-3-O-(3-hydroxytetradecanoyl)-D-glucosamine -> Acyl carrier protein + H+ + UDP-2,3-bis(3-hydroxytetradecanoyl)glucosamine  (cytosol)
   Genes: WP_018675891.1

10. Lipid A disaccaride synthase (LPADSS), EC 2.4.1.182
   2,3-Bis(3-hydroxytetradecanoyl)-beta-D-glucosaminyl 1-phosphate + UDP-2,3-bis(3-hydroxytetradecanoyl)glucosamine -> H+ + Lipid A Disaccharide + UDP  (cytosol)
   Genes: WP_026315416.1

11. Tetraacyldisaccharide 4'kinase (TDSK), EC 2.7.1.130
   ATP + Lipid A Disaccharide -> ADP + H+ + 2,3,2'3'-Tetrakis(beta-hydroxymyristoyl)-D-glucosaminyl-1,6-beta-D-glucosamine 1,4'-bisphosphate  (cytosol)
   Genes: WP_018675714.1

12. UDP-sugar hydrolase (USHD), EC 3.6.1.54
   H2O + UDP-2,3-bis(3-hydroxytetradecanoyl)glucosamine -> 2 H+ + 2,3-Bis(3-hydroxytetradecanoyl)-beta-D-glucosaminyl 1-phosphate + UMP  (cytosol)
   Genes: WP_026315561.1

13. Endotoxin Synthesis (myristoyl transferase) (EDTXS2), EC 2.3.1.243
   KDO(2)-lipid IV(A) with laurate + Myristoyl-ACP (n-C14:0ACP) -> Acyl carrier protein + KDO(2)-lipid (A)  (cytosol)

14. Lipid A transport via ABC system (periplasm) (LIPAabcpp)
   ATP [cytosol] + H2O [cytosol] + KDO(2)-lipid (A) [cytosol] -> ADP [cytosol] + H+ [cytosol] + Phosphate [cytosol] + KDO(2)-lipid (A) [periplasm]
   Genes: WP_018675068.1 or WP_018676186.1

15. Phosphoethanolamine transferase (c-C16:1) (PETNT161pp)
   KDO(2)-lipid (A) + Phosphatidylethanolamine (dihexadec-9enoyl, n-C16:1) -> 1,2-Diacyl-sn-glycerol (dihexadec-9-enoyl, n-C16:1) + Phosphoethanolamine KDO(2)-lipid (A)  (periplasm)
   Genes: WP_018676062.1

16. Phosphoethanolamine lipid A transport via vector (periplasm to extracellular) (ENLIPAtex)
   Phosphoethanolamine KDO(2)-lipid (A) [periplasm] -> Phosphoethanolamine KDO(2)-lipid (A) [extracellular space]

17. Phosphoethanolamine transferase (c-C16:1) (PETNT181pp)
   KDO(2)-lipid (A) + Phosphatidylethanolamine (dioctadec-11-enoyl, n-C18:1) -> 1,2-Diacyl-sn-glycerol (dioctadec-11-enoyl, n-C18:1) + Phosphoethanolamine KDO(2)-lipid (A)  (periplasm)
   Genes: WP_018676062.1

Genes: WP_018676542.1, WP_018675046.1, WP_018676381.1, WP_018675068.1, WP_018676186.1, WP_026315416.1, WP_026315448.1, WP_018676062.1, WP_018675714.1, WP_018675891.1, WP_018675889.1, WP_018675116.1, WP_018675890.1, WP_026315561.1